AGORA2 Subdoligranulum sp 4 3 54A2FAA: genome-scale metabolic model of Subdoligranulum sp 4 3 54A2FAA (version 2.01)
AGORA2 reconstructs the metabolism of human-associated microbes: drafts from KBase/ModelSEED refined with the DEMETER pipeline (Heinken et al. 2023, PMID 36658342).

The model has 989 reactions, 937 metabolites and 657 genes. Metabolites by compartment: cytosol 810, extracellular space 127.

Subsystems (reactions, genes):
- Glycerophospholipid metabolism: 140, 18
- Exchange/demand reaction: 136, 119
- Transport, extracellular: 132, 98
- Fatty acid synthesis: 67, 5
- Nucleotide interconversion: 44, 30
- Cell wall biosynthesis: 29, 19
- Glycolysis/gluconeogenesis: 24, 28
- Pyrimidine synthesis: 23, 20
- Vitamin B12 metabolism: 22, 11
- Valine, leucine, and isoleucine metabolism: 21, 13
- Pentose phosphate pathway: 19, 28
- Peptide metabolism: 18, 2
- Starch and sucrose metabolism: 18, 14
- Pyruvate metabolism: 16, 22
- Aminosugar metabolism: 16, 29
- Methionine and cysteine metabolism: 16, 16
- Citric acid cycle: 14, 7
- Ubiquinone and other terpenoid-quinone biosynthesis: 12, 0
- Glycine, serine, alanine, and threonine metabolism: 11, 14
- Histidine metabolism: 11, 13
- Terpenoid backbone biosynthesis: 11, 6
- NAD metabolism: 11, 8
- Purine synthesis: 10, 8
- Folate metabolism: 10, 6
- Fructose and mannose metabolism: 10, 17
- Pentose and glucuronate interconversions: 9, 8
- Arginine and proline metabolism: 9, 11
- Butanoate metabolism: 8, 2
- Vitamin B6 metabolism: 8, 5
- Purine catabolism: 8, 6
- Phenylalanine metabolism: 8, 9
- CoA synthesis: 7, 7
- Alanine and aspartate metabolism: 7, 11
- Pyrimidine catabolism: 6, 9
- Reactions with no subsystem: 5, 8
- Galactose metabolism: 5, 17
- Glutamate metabolism: 5, 9
- Nucleotide salvage pathway: 4, 4
- Cholesterol metabolism: 4, 3
- Plant polysaccharide degradation: 4, 6
- Bile acid metabolism: 4, 2
- Glyoxylate and dicarboxylate metabolism: 4, 6
- Inositol phosphate metabolism: 4, 3
- Beta-alanine metabolism: 3, 1
- Lysine metabolism: 3, 2
- Vitamin B2 metabolism: 3, 2
- Tyrosine metabolism: 3, 6
- Glutathione metabolism: 2, 2
- Benzoate degradation: 2, 3
- Drug metabolism: 2, 5
- Nucleotide sugar metabolism: 2, 2
- Lipopolysaccharide biosynthesis: 2, 4
- Unassigned: 2, 4
- Propanoate metabolism: 2, 5
- Thiamine metabolism: 2, 3
- Tryptophan metabolism: 1, 0
- Biotin metabolism: 1, 2
- Heme synthesis: 1, 1
- Others: 1, 1
- Urea cycle: 1, 0
- Heparan sulfate degradation: 1, 4
- tRNA Charging: 1, 1
- Squalene and cholesterol synthesis: 1, 0
- Oxidative phosphorylation: 1, 1
- ROS detoxification: 1, 2
- Sulfur metabolism: 1, 2